Organism: Paracoccus sanguinis. Proteins placed by automatic annotation (unreviewed entries).

Sub-pathway: succinyl-CoA from propanoyl-CoA
Step 1 of 3: propionyl-CoA carboxylase (EC 6.4.1.3). Genes: SAMN05444276_1067 (A0A1H3BFM5)
  propanoyl-CoA + hydrogencarbonate + ATP = (S)-methylmalonyl-CoA + ADP + phosphate + H(+) [RHEA:23720]

Pathway: propanoyl-CoA degradation (metabolic intermediate metabolism) in Paracoccus sanguinis.
